Organism: Paracoccidioides lutzii. Proteins placed by automatic annotation (unreviewed entries).

Sub-pathway: (R)-pantoate from 3-methyl-2-oxobutanoate
Step 1 of 2: 3-methyl-2-oxobutanoate hydroxymethyltransferase (EC 2.1.2.11). Genes: PAAG_01227 (C1GRT2)
  (6R)-5,10-methylene-5,6,7,8-tetrahydrofolate + 3-methyl-2-oxobutanoate + H2O = 2-dehydropantoate + (6S)-5,6,7,8-tetrahydrofolate [RHEA:11824]

Sub-pathway: (R)-pantothenate from (R)-pantoate and beta-alanine
Step 1 of 1: pantoate--beta-alanine ligase (AMP-forming) (EC 6.3.2.1). Genes: PAAG_02326 (C1GVP9)
  (R)-pantoate + beta-alanine + ATP = (R)-pantothenate + AMP + diphosphate + H(+) [RHEA:10912]

Pathway: (R)-pantothenate biosynthesis (cofactor biosynthesis) in Paracoccidioides lutzii.
